Valine, leucine and isoleucine degradation - Neisseria gonorrhoeae NCCP11945
KEGG pathway ngk00280
Organism: Neisseria gonorrhoeae NCCP11945 (Prokaryotes > Bacteria > Betaproteobacteria > Neisseria)
The steps and any description are KEGG's general ones. This genome's genes are matched to them by orthology.
Class: Metabolism > Amino acid metabolism

[Reactions]
L-Leucine <=> 4-Methyl-2-oxopentanoate. L-Leucine + 2-Oxoglutarate <=> 4-Methyl-2-oxopentanoate + L-Glutamate (R01090, EC 2.6.1.42). Catalysed by branched-chain amino acid aminotransferase: NGK_2052.
Enzyme N6-(dihydrolipoyl)lysine => Enzyme N6-(lipoyl)lysine. Enzyme N6-(dihydrolipoyl)lysine + NAD+ <=> Enzyme N6-(lipoyl)lysine + NADH + H+ (R07618, EC 1.8.1.4). Catalysed by dihydrolipoyl dehydrogenase: NGK_0885, NGK_0874, NGK_1362.
(S)-3-Hydroxyisobutyrate <=> (S)-Methylmalonate semialdehyde. (S)-3-Hydroxyisobutyrate + NAD+ <=> (S)-Methylmalonate semialdehyde + NADH + H+ (R05066, EC 1.1.1.31). Catalysed by 3-hydroxyisobutyrate dehydrogenase: NGK_0264.
L-Valine <=> 3-Methyl-2-oxobutanoic acid. L-Valine + 2-Oxoglutarate <=> 3-Methyl-2-oxobutanoic acid + L-Glutamate (R01214, EC 2.6.1.42). Catalysed by branched-chain amino acid aminotransferase: NGK_2052.
L-Isoleucine <=> (S)-3-Methyl-2-oxopentanoic acid. L-Isoleucine + 2-Oxoglutarate <=> (S)-3-Methyl-2-oxopentanoic acid + L-Glutamate (R02199, EC 2.6.1.42). Catalysed by branched-chain amino acid aminotransferase: NGK_2052.
